Purine and Pyrimidine Biosynthesis in Lutibacter flavus DSM 27993
Subsystem of EMBL GEMs Lutibacter flavus DSM 27993, a genome-scale metabolic model of Lutibacter flavus DSM 27993. It holds 24 reactions and 22 genes.
The model file names no subsystems; reactions are grouped by the subsystem or pathway that their identifiers have in BiGG, VMH, KEGG or MetaCyc, so a group may be only a fragment of its pathway.

reaction | equation | compartment | EC | gene rule | PMID
ASPCT: Aspartate carbamoyltransferase | L-Aspartate + Carbamoyl phosphate -> N-Carbamoyl-L-aspartate + H+ + Phosphate | cytosol | 2.1.3.2 | WP_089378454.1 | -
DHORTS: Dihydroorotase | (S)-Dihydroorotate + H2O <-> N-Carbamoyl-L-aspartate + H+ | cytosol | 3.5.2.3 | WP_089376583.1 or WP_089377847.1 | -
CTPS2: CTP synthase (glutamine) | ATP + L-Glutamine + H2O + UTP -> ADP + CTP + L-Glutamate + 2 H+ + Phosphate | cytosol | 6.3.4.2 | WP_089377308.1 | -
DHORD2: Dihydoorotic acid dehydrogenase (quinone8) | (S)-Dihydroorotate + Ubiquinone-8 -> Orotate + Ubiquinol-8 | cytosol | - | WP_089377208.1 | -
ORPT: Orotate phosphoribosyltransferase | Orotidine 5'-phosphate + Diphosphate <-> Orotate + 5-Phospho-alpha-D-ribose 1-diphosphate | cytosol | 2.4.2.10 | WP_089378320.1 | -
GLUPRT: Glutamine phosphoribosyldiphosphate amidotransferase | L-Glutamine + H2O + 5-Phospho-alpha-D-ribose 1-diphosphate -> L-Glutamate + Diphosphate + 5-Phospho-beta-D-ribosylamine | cytosol | 2.4.2.14 | WP_089377939.1 | -
PRAGSr: Phosphoribosylglycinamide synthase | ATP + Glycine + 5-Phospho-beta-D-ribosylamine <-> ADP + N1-(5-Phospho-D-ribosyl)glycinamide + H+ + Phosphate | cytosol | 6.3.4.13 | WP_089377683.1 or WP_089378940.1 | -
GARFT: Phosphoribosylglycinamide formyltransferase | 10-Formyltetrahydrofolate + N1-(5-Phospho-D-ribosyl)glycinamide <-> N2-Formyl-N1-(5-phospho-D-ribosyl)glycinamide + H+ + 5,6,7,8-Tetrahydrofolate | cytosol | 2.1.2.2 | WP_089377618.1 | -
PRFGS: Phosphoribosylformylglycinamidine synthase | ATP + N2-Formyl-N1-(5-phospho-D-ribosyl)glycinamide + L-Glutamine + H2O -> ADP + 2-(Formamido)-N1-(5-phospho-D-ribosyl)acetamidine + L-Glutamate + H+ + Phosphate | cytosol | 6.3.5.3 | WP_089377220.1 | -
PRAIS: Phosphoribosylaminoimidazole synthase | ATP + 2-(Formamido)-N1-(5-phospho-D-ribosyl)acetamidine -> ADP + 5-amino-1-(5-phospho-D-ribosyl)imidazole + 2 H+ + Phosphate | cytosol | 6.3.3.1 | WP_089379676.1 | -
AICART: Phosphoribosylaminoimidazolecarboxamide formyltransferase | 10-Formyltetrahydrofolate + 5-Amino-1-(5-Phospho-D-ribosyl)imidazole-4-carboxamide <-> 5-Formamido-1-(5-phospho-D-ribosyl)imidazole-4-carboxamide + 5,6,7,8-Tetrahydrofolate | cytosol | 2.1.2.3 | WP_089379358.1 | -
IMPC: IMP cyclohydrolase | H2O + IMP <-> 5-Formamido-1-(5-phospho-D-ribosyl)imidazole-4-carboxamide | cytosol | 3.5.4.10 | WP_089379358.1 | -
DHORD5: Dihydroorotic acid (menaquinone-8) | (S)-Dihydroorotate + Menaquinone 8 -> Menaquinol 8 + Orotate | cytosol | - | WP_089377208.1 | -
DHORDi: Dihydoorotic acid dehydrogenase  irreversible | (S)-Dihydroorotate + O2 -> Hydrogen peroxide + Orotate | cytosol | 1.3.99.11 | WP_089377208.1 | -
OMPDC: Orotidine-5'-phosphate decarboxylase | H+ + Orotidine 5'-phosphate -> CO2 + UMP | cytosol | 4.1.1.23 | WP_089379598.1 | -
PRASCSi: Phosphoribosylaminoimidazolesuccinocarboxamide synthase | 5-amino-1-(5-phospho-D-ribosyl)imidazole-4-carboxylate + L-Aspartate + ATP -> (S)-2-[5-Amino-1-(5-phospho-D-ribosyl)imidazole-4-carboxamido]succinate + ADP + H+ + Phosphate | cytosol | 6.3.2.6 | WP_089377312.1 | -
ADSL2r: Adenylosuccinate lyase | (S)-2-[5-Amino-1-(5-phospho-D-ribosyl)imidazole-4-carboxamido]succinate <-> 5-Amino-1-(5-Phospho-D-ribosyl)imidazole-4-carboxamide + Fumarate | cytosol | 4.3.2.2 | WP_089377493.1 | -
ADSL1r: Adenylsuccinate lyase | N6-(1,2-Dicarboxyethyl)-AMP <-> AMP + Fumarate | cytosol | 4.3.2.2 | WP_089377493.1 | -
ADSS: Adenylosuccinate synthase | L-Aspartate + GTP + IMP -> N6-(1,2-Dicarboxyethyl)-AMP + GDP + 2 H+ + Phosphate | cytosol | 6.3.4.4 | WP_089377132.1 | -
GK2: Guanylate kinase  GMPdATP | DATP + GMP <-> DADP + GDP | cytosol | 2.7.4.8 | WP_089377960.1 | -
GMPR: GMP reductase | GMP + 2 H+ + NADPH -> IMP + NADP+ + Ammonium | cytosol | 1.7.1.7 | WP_089376473.1 | -
IMPD: IMP dehydrogenase | H2O + IMP + NAD+ -> H+ + NADH + Xanthosine 5'-phosphate | cytosol | 1.1.1.205 | WP_089377202.1 or WP_089378147.1 | -
GMPS: GMP synthase | ATP + Ammonium + Xanthosine 5'-phosphate -> AMP + GMP + 2 H+ + Diphosphate | cytosol | 6.3.5.2 | WP_089379559.1 | -
GMPS2: GMP synthase | ATP + L-Glutamine + H2O + Xanthosine 5'-phosphate -> AMP + L-Glutamate + GMP + 2 H+ + Diphosphate | cytosol | 6.3.5.2 | WP_089379559.1 | -